Organism: Salix purpurea
Source: PlantRegMap
Method: promoter motif matches that lie in conserved elements or pass the FunTFBS conservation filter

Targets with a functional binding site (FunTFBS) (23):
SapurV1A.1480s0020, SapurV1A.0583s0060, SapurV1A.0550s0050, SapurV1A.0270s0150, SapurV1A.0058s0040, SapurV1A.0490s0110, SapurV1A.0270s0290, SapurV1A.1663s0010, SapurV1A.0095s0240, SapurV1A.3069s0010, SapurV1A.0410s0040, SapurV1A.0245s0110, SapurV1A.0301s0010, SapurV1A.0221s0130, SapurV1A.1197s0020, SapurV1A.3474s0010, SapurV1A.2527s0040, SapurV1A.0497s0090, SapurV1A.1713s0040, SapurV1A.1895s0020, SapurV1A.1895s0010, SapurV1A.0693s0060, SapurV1A.0527s0210

Targets with a motif in a conserved element (35):
SapurV1A.0013s0130, SapurV1A.0036s0760, SapurV1A.0081s0560, SapurV1A.0088s0270, SapurV1A.0105s0030, SapurV1A.0111s0370, SapurV1A.0161s0180, SapurV1A.0182s0160, SapurV1A.0222s0380, SapurV1A.0253s0060, SapurV1A.0265s0120, SapurV1A.0367s0350, SapurV1A.0386s0140, SapurV1A.0435s0110, SapurV1A.0454s0160, SapurV1A.0468s0330, SapurV1A.0476s0010, SapurV1A.0515s0070, SapurV1A.0594s0170, SapurV1A.0611s0010, SapurV1A.0624s0140, SapurV1A.0650s0090, SapurV1A.0747s0010, SapurV1A.0747s0050, SapurV1A.0747s0140,
SapurV1A.0804s0050, SapurV1A.0930s0130, SapurV1A.0932s0180, SapurV1A.1151s0050, SapurV1A.1558s0040, SapurV1A.2176s0010, SapurV1A.2326s0020, SapurV1A.2972s0020, SapurV1A.3411s0010, SapurV1A.3481s0020

Regulon: SapurV1A.0512s0130 targets
